AGORA2 Anaerostipes hadrus ERR1022423: Cholesterol metabolism
Organism: Anaerostipes hadrus ERR1022423
4 reactions and 4 genes.

1. Dimethylallyltranstransferase (DMATT), EC 2.5.1.1
   Dimethylallyl diphosphate + Isopentenyl diphosphate -> Geranyl diphosphate + Diphosphate  (cytosol)
   Genes: unknown genes and ERR1022423.contigs.RAST.CDS.1900
   Rhea 22411; KEGG R01658; MetaNetX MNXR97512

2. Geranyltranstransferase (GRTT), EC 2.5.1.10
   Geranyl diphosphate + Isopentenyl diphosphate -> Farnesyl diphosphate + Diphosphate  (cytosol)
   Genes: ERR1022423.contigs.RAST.CDS.1900 and unknown genes
   Rhea 19364; KEGG R02003; MetaNetX MNXR99634

3. Farnesyltranstransferase (FRTT), EC 2.5.1.29
   Farnesyl diphosphate + Isopentenyl diphosphate -> 2-trans,6-trans,10-trans-geranylgeranyl diphosphate(3-) + Diphosphate  (cytosol)
   Genes: ERR1022423.contigs.RAST.CDS.1369 or ERR1022423.contigs.RAST.CDS.1370
   MetaNetX MNXR55435

4. Farnesyltranstransferase (Trans, Trans, Cis-Geranylgeranyl Diphosphate-Generating) (FT), EC 2.5.1.-
   Farnesyl diphosphate + Isopentenyl diphosphate -> Diphosphate + trans,trans,cis-Geranylgeranyl diphosphate  (cytosol)
   Genes: ERR1022423.contigs.RAST.CDS.1869
   MetaNetX MNXR99666